Chondroitin sulfate biosynthesis in Chaetorhynchus papuensis

Class: Glycan metabolism. Proteins placed by automatic annotation (unreviewed entries).

Member: protein xylosyltransferase (EC 2.4.2.26). Genes: Xylt2 (CHAPAP_R12274, A0A7K8IRJ8), Xylt1 (CHAPAP_R07420, A0A7K8J0T6)
  L-seryl-[protein] + UDP-alpha-D-xylose = 3-O-(beta-D-xylosyl)-L-seryl-[protein] + UDP + H(+) [RHEA:50192]
